DNA replication - Yersinia pestis CO92 (biovar Orientalis)
KEGG pathway ype03030
Organism: Yersinia pestis CO92 (biovar Orientalis) (Prokaryotes > Bacteria > Enterobacteria > Yersinia)
Derived from the reference map by orthology, which does not show that the pathway is active here.
Class: Genetic Information Processing > Replication and repair

Genes
  holE (YPO1782): DNA polymerase III, theta subunit [K02345; EC 2.7.7.7]
  dnaQ (YPO1082): DNA polymerase III, epsilon chain [K02342; EC 2.7.7.7]
  dnaE (YPO1059): DNA polymerase III, alpha chain [K02337; EC 2.7.7.7]
  dnaX (YPO3122): DNA polymerase III subunit Tau (contains DNA polymerase III subunit Gamma) [K02343; EC 2.7.7.7]
  holB (YPO1606): DNA polymerase III, delta' subunit [K02341; EC 2.7.7.7]
  holA (YPO2608): DNA polymerase III, delta subunit [K02340; EC 2.7.7.7]
  b4372 (YPO0428): DNA polymerase III, psi subunit [K02344; EC 2.7.7.7]
  holC (YPO3442): DNA polymerase III, chi subunit [K02339; EC 2.7.7.7]
  dnaN (YPO4096): DNA polymerase III, beta subunit protein [K02338; EC 2.7.7.7]
  b4052 (YPO0320): replicative DNA helicase [K02314; EC 5.6.2.3]
  dnaG (YPO0644): DNA primase [K02316; EC 2.7.7.101]
  exrB (YPO0325): single-strand binding protein [K03111]
  dasF (YPO1081): ribonuclease HI [K03469; EC 3.1.26.4]
  b0183 (YPO1058): ribonuclease HII [K03470; EC 3.1.26.4]
  polA (YPO0017): DNA polymerase I [K02335; EC 2.7.7.7]
  YPO0041: putative DNA ligase [K01972; EC 6.5.1.2]
  dnaL (YPO2989): DNA ligase [K01972; EC 6.5.1.2]
